Organism: Oryza sativa Japonica Group
Source: MapMan bin assignment (MapMan store resource 541)

Genes assigned to this bin (1):
- LOC4328440 (pentatricopeptide repeat-containing protein At2g35130)

MapMan bin: Photosynthesis > photophosphorylation > chlororespiration > NADH dehydrogenase-like (NDH) complex > assembly and maintenance > ndhA-specific mRNA splicing factor
Identifier: 1.1.8.1.6.1
Parent bin: Photosynthesis > photophosphorylation > chlororespiration > NADH dehydrogenase-like (NDH) complex > assembly and maintenance
